Coenzyme A biosynthesis in Psychrobacter arcticus 273-4

Class: Cofactor biosynthesis. Proteins placed by automatic annotation (unreviewed entries).

Sub-pathway: CoA from (R)-pantothenate
Step 3 of 5: phosphopantothenoylcysteine decarboxylase (EC 4.1.1.36); phosphopantothenate--cysteine ligase (CTP) (EC 6.3.2.5). Genes: dfp (Psyc_1833, Q4FQM7)
  N-[(R)-4-phosphopantothenoyl]-L-cysteine + H(+) = (R)-4'-phosphopantetheine + CO2 [RHEA:16793]
  (R)-4'-phosphopantothenate + L-cysteine + CTP = N-[(R)-4-phosphopantothenoyl]-L-cysteine + CMP + diphosphate + H(+) [RHEA:19397]
Step 4 of 5: pantetheine-phosphate adenylyltransferase (EC 2.7.7.3). Genes: coaD (Psyc_0326, Q4FUW3)
  (R)-4'-phosphopantetheine + ATP + H(+) = 3'-dephospho-CoA + diphosphate [RHEA:19801]
